Alanine, aspartate and glutamate metabolism in Clostridium ljungdahlii (strain ATCC 55383 / DSM 13528 / PETC)
Subsystem of Path2Models BMID000000141971, a genome-scale metabolic model of Clostridium ljungdahlii (strain ATCC 55383 / DSM 13528 / PETC). It holds 28 reactions and 64 genes.
The model assigns no subsystems; reactions are grouped by the KEGG pathway of their KEGG reaction, so a group may be only a fragment of its pathway. Arrows are two-way because the pipeline did not curate directions.

1. 5-phosphoribosylamine:diphosphate phospho-alpha-D-ribosyltransferase (glutamate-amidating) (MNXR55597_i), EC 2.4.2.14
   H2O + L-glutamine zwitterion + 5-phosphoribosyl diphosphate ⇌ diphosphate(3-) + 5-phosphonato-D-ribosylaminium(1-) + L-glutamate  (intracellular)
   Genes: CLJU_c08560 or MetaCyc_GHMO_856_MONOMER

2. hydrogen-carbonate:L-glutamine amido-ligase (ADP-forming, carbamate-phosphorylating) (MNXR33037_i), EC 6.3.5.5
   H2O + 2 ATP + L-glutamine zwitterion + bicarbonate ⇌ 2 H(+) + carbamoyl phosphate(2-) + 2 ADP + L-glutamate + phosphate  (intracellular)
   Genes: CLJU_c04400 or CLJU_c04410 or CLJU_c09990 or CLJU_c25210 or CLJU_c25220 or MetaCyc_GHMO_440_MONOMER or MetaCyc_GHMO_441_MONOMER or MetaCyc_GHMO_2520_MONOMER or MetaCyc_GHMO_2521_MONOMER

3. carbamoyl-phosphate:L-aspartate carbamoyltransferase (MNXR856_i), EC 2.1.3.2
   H(+) + N-carbamoyl-L-aspartate(2-) + phosphate ⇌ carbamoyl phosphate(2-) + L-aspartate(1-)  (intracellular)
   Genes: CLJU_c35720 or CLJU_c35730 or MetaCyc_GHMO_1529_MONOMER or MetaCyc_GHMO_2383_MONOMER or MetaCyc_GHMO_3571_MONOMER or MetaCyc_GHMO_3572_MONOMER

4. IMP:L-aspartate ligase (GDP-forming) (MNXR54990_i), EC 6.3.4.4
   H(+) + IMP(2-) + L-aspartate(1-) + GTP ⇌ 2 H(+) + GDP(2-) + N(6)-(1,2-dicarboxylatoethyl)-AMP(4-) + phosphate  (intracellular)
   Genes: CLJU_c42350 or MetaCyc_GHMO_4234_MONOMER

5. N6-(1,2-dicarboxyethyl)AMP AMP-lyase (fumarate-forming) (MNXR514_i), EC 4.3.2.2
   AMP + fumarate(2-) ⇌ N(6)-(1,2-dicarboxylatoethyl)-AMP(4-)  (intracellular)
   Genes: CLJU_c13370 or MetaCyc_GHMO_1337_MONOMER

6. L-aspartate:L-glutamine amido-ligase (AMP-forming) (MNXR33036_i), EC 6.3.5.4
   H2O + ATP + L-glutamine zwitterion + L-aspartate(1-) ⇌ H(+) + diphosphate(3-) + AMP + L-asparagine zwitterion + L-glutamate  (intracellular)
   Genes: CLJU_c17710 or CLJU_c26720 or CLJU_c17380 or CLJU_c24190 or CLJU_c37240 or MetaCyc_GHMO_1771_MONOMER or MetaCyc_GHMO_2671_MONOMER

7. L-aspartate:ammonia ligase (AMP-forming) (MNXR844_i), EC 6.3.1.1, 6.3.5.4
   H(+) + diphosphate(3-) + AMP + L-asparagine zwitterion ⇌ NH4(+) + ATP + L-aspartate(1-)  (intracellular)
   Genes: CLJU_c17710 or CLJU_c26720 or MetaCyc_GHMO_1771_MONOMER or MetaCyc_GHMO_2671_MONOMER

8. L-aspartate 4-carboxy-lyase (L-alanine-forming) (MNXR5617_i), EC 4.1.1.12
   H(+) + L-aspartate(1-) ⇌ CO(2) + L-alanine zwitterion  (intracellular)
   Genes: CLJU_c33270

9. 4-aminobutyrate transaminase (pyruvate dependent) (MNXR22781_i), EC 2.6.1.-, 2.6.1.96
   4-oxobutanoate + L-alanine zwitterion ⇌ 4-aminobutanoate + pyruvate  (intracellular)
   Genes: CLJU_c20470

10. 4-aminobutanoate:2-oxoglutarate aminotransferase (MNXR30569_i), EC 2.6.1.19
   4-oxobutanoate + L-glutamate ⇌ 4-aminobutanoate + 2-oxoglutarate  (intracellular)
   Genes: CLJU_c20470 or MetaCyc_GHMO_2046_MONOMER

11. L-Aspartate:2-oxoglutarate aminotransferase (MNXR32641_i), EC 2.6.1.1
   oxaloacetate + L-glutamate ⇌ 2-oxoglutarate + L-aspartate(1-)  (intracellular)
   Genes: CLJU_c04650 or CLJU_c13340 or CLJU_c21290 or MetaCyc_GHMO_1334_MONOMER or MetaCyc_GHMO_2128_MONOMER

12. L-Glutamate:NADP+ oxidoreductase (transaminating) (MNXR31609_i), EC 1.4.1.13
   H(+) + 2-oxoglutarate + L-glutamine zwitterion + NADPH ⇌ NADP(+) + 2 L-glutamate  (intracellular)
   Genes: CLJU_c17380 or CLJU_c24190 or CLJU_c37240 or CLJU_c02660 or CLJU_c04650 or CLJU_c13340 or CLJU_c21290 or CLJU_c17710 or CLJU_c26720 or MetaCyc_GHMO_1737_MONOMER or MetaCyc_GHMO_1738_MONOMER or MetaCyc_GHMO_2418_MONOMER or MetaCyc_GHMO_3723_MONOMER

13. L-glutamate:NAD+ oxidoreductase (transaminating) (MNXR31608_i), EC 1.4.1.14
   H(+) + NADH(2-) + 2-oxoglutarate + L-glutamine zwitterion ⇌ NAD(+) + 2 L-glutamate  (intracellular)
   Genes: CLJU_c17380 or CLJU_c24190 or CLJU_c37240 or CLJU_c02660 or CLJU_c04650 or CLJU_c13340 or CLJU_c21290 or CLJU_c17710 or CLJU_c26720

14. L-Glutamate:NADP+ oxidoreductase (deaminating) (MNXR33333_i), EC 1.4.1.13, 1.4.1.2, 1.4.1.3, 1.4.1.4
   H2O + NADP(+) + L-glutamate ⇌ H(+) + NH4(+) + 2-oxoglutarate + NADPH  (intracellular)
   Genes: CLJU_c02660 or CLJU_c04650 or CLJU_c13340 or CLJU_c17380 or CLJU_c21290 or CLJU_c24190 or CLJU_c37240 or MetaCyc_GHMO_266_MONOMER or MetaCyc_GHMO_1737_MONOMER or MetaCyc_GHMO_1738_MONOMER or MetaCyc_GHMO_2418_MONOMER or MetaCyc_GHMO_3723_MONOMER

15. L-glutamate:NAD+ oxidoreductase (deaminating) (MNXR32818_i), EC 1.4.1.2, 1.4.1.3, 1.4.1.4
   H2O + NAD(+) + L-glutamate ⇌ H(+) + NADH(2-) + NH4(+) + 2-oxoglutarate  (intracellular)
   Genes: CLJU_c02660 or CLJU_c04650 or CLJU_c13340 or CLJU_c17380 or CLJU_c21290 or CLJU_c24190 or CLJU_c37240 or MetaCyc_GHMO_266_MONOMER

16. L-Alanine:2-oxoglutarate aminotransferase (MNXR32635_i), EC 2.6.1.2
   pyruvate + L-glutamate ⇌ 2-oxoglutarate + L-alanine zwitterion  (intracellular)
   Genes: CLJU_c04650 or CLJU_c13340 or CLJU_c21290

17. Succinate-semialdehyde:NAD+ oxidoreductase (MNXR4909_i), EC 1.2.1.16, 1.2.1.24
   2 H(+) + NADH(2-) + succinate(2-) ⇌ 4-oxobutanoate + H2O + NAD(+)  (intracellular)

18. Succinate-semialdehyde:NADP+ oxidoreductase (MNXR4910_i), EC 1.2.1.16, 1.2.1.79
   2 H(+) + succinate(2-) + NADPH ⇌ 4-oxobutanoate + H2O + NADP(+)  (intracellular)

19. L-Aspartic acid:oxygen oxidoreductase (deaminating) (MNXR863_i), EC 1.4.3.15, 1.4.3.16, 1.4.3.2
   H2O + dioxygen + L-aspartate(1-) ⇌ NH4(+) + hydrogen peroxide + oxaloacetate  (intracellular)
   Genes: CLJU_c24420

20. L-Aspartate ammonia-lyase (MNXR869_i), EC 3.5.1.38, 4.3.1.1
   NH4(+) + fumarate(2-) ⇌ L-aspartate(1-)  (intracellular)
   Genes: CLJU_c04170 or CLJU_c42370 or MetaCyc_GHMO_417_MONOMER or MetaCyc_GHMO_4236_MONOMER

21. aspartate racemase (MNXR6487_i), EC 5.1.1.13
   D-aspartate(1-) ⇌ L-aspartate(1-)  (intracellular)
   Genes: CLJU_c29440 or MetaCyc_GHMO_2943_MONOMER

22. L-Citrulline:L-aspartate ligase (AMP-forming) (MNXR783_i), EC 6.3.4.5
   H(+) + diphosphate(3-) + AMP + (N(omega)-L-arginino)succinate(1-) ⇌ L-citrulline zwitterion + ATP + L-aspartate(1-)  (intracellular)
   Genes: CLJU_c06700 or MetaCyc_GHMO_670_MONOMER

23. L-Asparagine amidohydrolase (MNXR842_i), EC 3.5.1.1, 3.5.1.38, 3.5.5.4
   NH4(+) + L-aspartate(1-) ⇌ L-asparagine zwitterion + H2O  (intracellular)
   Genes: CLJU_c17710 or CLJU_c26720

24. L-Glutamate:ammonia ligase (ADP-forming) (MNXR32767_i), EC 6.3.1.2
   H(+) + L-glutamine zwitterion + ADP + phosphate ⇌ NH4(+) + ATP + L-glutamate  (intracellular)
   Genes: CLJU_c41950 or MetaCyc_GHMO_4194_MONOMER

25. L-glutamine:D-fructose-6-phosphate isomerase (deaminating) (MNXR37162_i), EC 2.6.1.16
   L-glutamine zwitterion + beta-D-fructofuranose 6-phosphate(2-) ⇌ 2-ammonio-2-deoxy-D-glucopyranose 6-phosphate(1-) + L-glutamate  (intracellular)
   Genes: CLJU_c40420 or CLJU_c01320 or MetaCyc_GHMO_4041_MONOMER

26. L-Glutamine amidohydrolase (MNXR32746_i), EC 1.4.1.13, 1.4.7.1, 3.5.1.2, 3.5.1.38, 4.3.3.6, 6.3.5.4, 6.3.5.5
   H2O + L-glutamine zwitterion ⇌ NH4(+) + L-glutamate  (intracellular)
   Genes: CLJU_c41950 or MetaCyc_GHMO_440_MONOMER or MetaCyc_GHMO_441_MONOMER or MetaCyc_GHMO_1737_MONOMER or MetaCyc_GHMO_1738_MONOMER or MetaCyc_GHMO_1771_MONOMER or MetaCyc_GHMO_2418_MONOMER or MetaCyc_GHMO_2520_MONOMER or MetaCyc_GHMO_2521_MONOMER or MetaCyc_GHMO_2671_MONOMER or MetaCyc_GHMO_3723_MONOMER

27. Carbon-dioxide:ammonia ligase (ADP-forming,carbamate-phosphorylating) (MNXR6370_i), EC 6.3.4.16
   3 H(+) + carbamoyl phosphate(2-) + 2 ADP + phosphate ⇌ CO(2) + NH4(+) + H2O + 2 ATP  (intracellular)
   Genes: CLJU_c09300 or CLJU_c15300 or CLJU_c23570 or CLJU_c23800 or CLJU_c28000 or CLJU_c42550

28. 2-(Nomega-L-arginino)succinate arginine-lyase (fumarate-forming) (MNXR782_i), EC 4.3.2.1
   L-argininium(1+) + fumarate(2-) ⇌ (N(omega)-L-arginino)succinate(1-)  (intracellular)
   Genes: CLJU_c06710 or MetaCyc_GHMO_671_MONOMER